Pathway: Integrated stress response (ISR) signaling pathway - Candidatus Izimoplasma sp. HR1
KEGG pathway mbj04156
Organism: Candidatus Izimoplasma sp. HR1 (Prokaryotes > Bacteria > Mycoplasmatota > Izemoplasma)
Projected from a reference pathway through KEGG orthologs, so not all of it need apply to this organism.
Class: Cellular Processes > Cell growth and death

Genes:
htpG (KQ51_00758): Chaperone protein HtpG [K04079]
KQ51_00286: tRNA-Met [K14230]
KQ51_00288: tRNA-Met [K14230]
KQ51_00289: tRNA-Met [K14230]
dnaK (KQ51_01118): Chaperone protein DnaK [K04043]
